1499973.35 (emmamglass/ProbioticsAndWomensHealth): Nicotinate and nicotinamide metabolism
Organism: Escherichia marmotae
19 reactions and 30 genes.
The model file names no subsystems; reactions are grouped by the subsystem or pathway that their identifiers have in BiGG, VMH, KEGG or MetaCyc, so a group may be only a fragment of its pathway.
Gene identifiers with a prefix, such as ema:C1192_04245, appear to be sequence matches in KEGG and can belong to other species.

1. Nad(P)(+) Transhydrogenase (B-Specific), EC 1.6.1.1, 1.6.1.2, 1.6.1.3
   NAD + NADPH <-> NADH + NADP  (cytosol)
   Genes: ema:C1192_04245 or ema:C1192_04250 or ema:C1192_18060

2. 2,6-dihydroxypseudooxynicotinehydrolase, EC 3.7.1.-, 3.7.1.19
   2,6-Dihydroxypseudooxynicotine + H2O <-> 4-Methylaminobutyrate + 2,6-Dihydroxypyridine + H+  (cytosol)
   Genes: arx:ARZXY2_4560

3. Rxnbwi-19.X, EC 2.7.1.23
   ATP + NAD <-> NADP + ADP + H+  (cytosol)
   Genes: ema:C1192_22435

4. NAD diphosphatase, EC 3.6.1.22, 3.6.1.9
   H2O + NAD -> AMP + 2 H+ + Nicotinamide ribonucleotide  (cytosol)
   Genes: esz:FEM44_03810 or ema:C1192_18260 or mpa:MAP_3299c

5. Atp:Nicotinamide-Nucleotide Adenylyltransferase, Nucleus, EC 2.7.7.1, 2.7.7.18
   Nicotinamide ribonucleotide + ATP <-> NAD + PPi  (cytosol)
   Genes: ema:C1192_13025 or bgo:BM43_5977 or gdj:Gdia_1083 or ema:C1192_09510

6. ATP:N-ribosylnicotinamide 5'-phosphotransferase, EC 2.7.1.22
   ATP + N-Ribosylnicotinamide <-> ADP + H+ + Nicotinamide ribonucleotide  (cytosol)
   Genes: ema:C1192_13025

7. Nicotinamide ribonucleotide phosphohydrolase, EC 3.1.3.5
   H2O + Nicotinamide ribonucleotide <-> Phosphate + N-Ribosylnicotinamide  (cytosol)
   Genes: esl:O3K_21680 or efe:EFER_0532 or bih:BIP78_1623 or ema:C1192_14835 or ema:C1192_21915

8. N-ribosylnicotinamide ribohydrolase, EC 3.2.2.-, 3.2.2.1
   N-Ribosylnicotinamide + H2O -> beta-D-Ribofuranose + H+ + Nicotinamide  (cytosol)
   Genes: ppe:PEPE_0161 or maru:FIU81_09755

9. Nicotinamidase, EC 3.5.1.19, 3.5.1.4
   Nicotinamide + H2O <-> NH3 + Niacin  (cytosol)
   Genes: ema:C1192_03435 or sru:SRU_1457

10. Nicotinate Phosphoribosyltransferase, EC 2.4.2.11
   Nicotinate ribonucleotide + PPi <-> Niacin + PRPP  (cytosol)
   Genes: aaxa:NCTC10138_01451 or ema:C1192_07545

11. Nicotinate D-ribonucleoside:orthophosphate ribosyltransferase, EC 2.4.2.1
   Nicotinate D-ribonucleoside + Phosphate <-> H+ + Niacin + Ribose 1-phosphate  (cytosol)
   Genes: eal:EAKF1_ch1441c

12. N-Ribosylnicotinamide:orthophosphate ribosyltransferase, EC 2.4.2.1
   Phosphate + N-Ribosylnicotinamide <-> H+ + Nicotinamide + Ribose 1-phosphate  (cytosol)
   Genes: eal:EAKF1_ch1441c

13. Nicotinamide-D-ribonucleotide amidohydrolase, EC 3.5.1.42
   H2O + Nicotinamide ribonucleotide <-> NH3 + Nicotinate ribonucleotide  (cytosol)
   Genes: ema:C1192_22155 or shl:Shal_4097

14. Atp:Nicotinamide-Nucleotide Adenylyltransferase, Nucleus, EC 2.7.7.1, 2.7.7.18
   ATP + Nicotinate ribonucleotide -> Deamido-NAD + PPi  (cytosol)
   Genes: ema:C1192_13025 or bgo:BM43_5977 or gdj:Gdia_1083 or ema:C1192_09510

15. Nad(+) Synthetase, EC 6.3.1.5, 6.3.5.1
   ATP + NH3 + Deamido-NAD -> NAD + PPi + AMP + 2 H+  (cytosol)
   Genes: ema:C1192_03595

16. Deamino-NAD+ nucleotidohydrolase, EC 3.6.1.22, 3.6.1.9
   H2O + Deamido-NAD <-> AMP + 2 H+ + Nicotinate ribonucleotide  (cytosol)
   Genes: esz:FEM44_03810 or ema:C1192_18260 or mpa:MAP_3299c

17. Nicotinate D-ribonucleotide phosphohydrolase, EC 3.1.3.5
   H2O + Nicotinate ribonucleotide -> Nicotinate D-ribonucleoside + Phosphate  (cytosol)
   Genes: esl:O3K_21680 or efe:EFER_0532 or bih:BIP78_1623 or ema:C1192_14835 or ema:C1192_21915

18. L-Aspartate Oxidase, EC 1.4.3.16
   O2 + L-Aspartate -> H2O2 + Iminoaspartate  (cytosol)
   Genes: ema:C1192_22640

19. Quinolinate Synthase, EC 2.5.1.72
   Iminoaspartate + Glycerone-phosphate -> 2 H2O + Phosphate + H+ + Quinolinate  (cytosol)
   Genes: ema:C1192_08590 or saga:M5M_19155

Genes: ema:C1192_04245, ema:C1192_04250, ema:C1192_18060, aaxa:NCTC10138_01451, ema:C1192_07545, ema:C1192_03435, sru:SRU_1457, ppe:PEPE_0161, maru:FIU81_09755, ema:C1192_08590, saga:M5M_19155, ema:C1192_13025, bgo:BM43_5977, gdj:Gdia_1083, ema:C1192_09510, esl:O3K_21680, efe:EFER_0532, bih:BIP78_1623, ema:C1192_14835, ema:C1192_21915, ema:C1192_03595, arx:ARZXY2_4560, ema:C1192_22435, esz:FEM44_03810, ema:C1192_18260, mpa:MAP_3299c, eal:EAKF1_ch1441c, ema:C1192_22155, shl:Shal_4097, ema:C1192_22640